Lipoprotein biosynthesis (N-acyl transfer) in Pseudomonas viridiflava ICMP 13104

Class: Protein modification. Proteins placed by automatic annotation (unreviewed entries).

Member: apolipoprotein N-acyltransferase (EC 2.3.1.269). Genes: lnt (AO067_00235, A0A0W0I897)
  N-terminal S-1,2-diacyl-sn-glyceryl-L-cysteinyl-[lipoprotein] + a glycerophospholipid = N-acyl-S-1,2-diacyl-sn-glyceryl-L-cysteinyl-[lipoprotein] + a 2-acyl-sn-glycero-3-phospholipid + H(+) [RHEA:48228]
